CDP-diacylglycerol biosynthesis in Delphinapterus leucas

Class: Phospholipid metabolism. Proteins placed by automatic annotation (unreviewed entries).

Sub-pathway: CDP-diacylglycerol from sn-glycerol 3-phosphate
Step 1 of 3: glycerol-3-phosphate 1-O-acyltransferase (EC 2.3.1.15). Genes: GPAM (A0A2Y9MQA0)
  sn-glycerol 3-phosphate + an acyl-CoA = a 1-acyl-sn-glycero-3-phosphate + CoA [RHEA:15325]
  sn-glycerol 3-phosphate + hexadecanoyl-CoA = 1-hexadecanoyl-sn-glycero-3-phosphate + CoA [RHEA:35723]
  sn-glycerol 3-phosphate + (9Z)-octadecenoyl-CoA = 1-(9Z-octadecenoyl)-sn-glycero-3-phosphate + CoA [RHEA:37199]
  dodecanoyl-CoA + sn-glycerol 3-phosphate = 1-dodecanoyl-sn-glycerol 3-phosphate + CoA [RHEA:35727]
  (9Z,12Z)-octadecadienoyl-CoA + sn-glycerol 3-phosphate = 1-(9Z,12Z)-octadecadienoyl-sn-glycero-3-phosphate + CoA [RHEA:37203]
  sn-glycerol 3-phosphate + octadecanoyl-CoA = 1-octadecanoyl-sn-glycero-3-phosphate + CoA [RHEA:37195]
  1-acyl-sn-glycero-3-phospho-(1'-sn-glycerol) + an acyl-CoA = a 1,2-diacyl-sn-glycero-3-phospho-(1'-sn-glycerol) + CoA [RHEA:33203]
Step 1 of 3: glycerol-3-phosphate 1-O-acyltransferase (EC 2.3.1.15). Genes: GPAM (A0A2Y9MR99)
  sn-glycerol 3-phosphate + an acyl-CoA = a 1-acyl-sn-glycero-3-phosphate + CoA [RHEA:15325]
  sn-glycerol 3-phosphate + hexadecanoyl-CoA = 1-hexadecanoyl-sn-glycero-3-phosphate + CoA [RHEA:35723]
  sn-glycerol 3-phosphate + (9Z)-octadecenoyl-CoA = 1-(9Z-octadecenoyl)-sn-glycero-3-phosphate + CoA [RHEA:37199]
  (9Z,12Z)-octadecadienoyl-CoA + sn-glycerol 3-phosphate = 1-(9Z,12Z)-octadecadienoyl-sn-glycero-3-phosphate + CoA [RHEA:37203]
  dodecanoyl-CoA + sn-glycerol 3-phosphate = 1-dodecanoyl-sn-glycerol 3-phosphate + CoA [RHEA:35727]
  sn-glycerol 3-phosphate + octadecanoyl-CoA = 1-octadecanoyl-sn-glycero-3-phosphate + CoA [RHEA:37195]
  1-acyl-sn-glycero-3-phospho-(1'-sn-glycerol) + an acyl-CoA = a 1,2-diacyl-sn-glycero-3-phospho-(1'-sn-glycerol) + CoA [RHEA:33203]
Step 3 of 3: phosphatidate cytidylyltransferase (EC 2.7.7.41). Genes: TAMM41 (A0A2Y9M8N7)
  a 1,2-diacyl-sn-glycero-3-phosphate + CTP + H(+) = a CDP-1,2-diacyl-sn-glycerol + diphosphate [RHEA:16229]
Step 3 of 3: phosphatidate cytidylyltransferase (EC 2.7.7.41). Genes: CDS1 (A0A2Y9M8H9)
  a 1,2-diacyl-sn-glycero-3-phosphate + CTP + H(+) = a CDP-1,2-diacyl-sn-glycerol + diphosphate [RHEA:16229]
  1,2-di-(5Z,8Z,11Z,14Z)-eicosatetraenoyl-sn-glycero-3-phosphate + CTP + H(+) = 1,2-di-(5Z,8Z,11Z,14Z-eicosatetraenoyl)-sn-glycero-3-cytidine-5'-diphosphate + diphosphate [RHEA:45656]
  1-octadecanoyl-2-(5Z,8Z,11Z,14Z-eicosatetraenoyl)-sn-glycero-3-phosphate + CTP + H(+) = 1-octadecanoyl-2-(5Z,8Z,11Z,14Z-eicosatetraenoyl)-sn-glycero-3-cytidine-5'-diphosphate + diphosphate [RHEA:45648]
  1-octadecanoyl-2-(9Z-octadecenoyl)-sn-glycero-3-phosphate + CTP + H(+) = 1-octadecanoyl-2-(9Z-octadecenoyl)-sn-glycero-3-cytidine-5'-diphosphate + diphosphate [RHEA:45664]
  1-hexadecanoyl-2-(5Z,8Z,11Z,14Z-eicosatetraenoyl)-sn-glycero-3-phosphate + CTP + H(+) = 1-hexadecanoyl-2-(5Z,8Z,11Z,14Z-eicosatetraenoyl)-sn-glycero-3-cytidine-5'-diphosphate + diphosphate [RHEA:45652]
  1-octadecanoyl-2-(4Z,7Z,10Z,13Z,16Z,19Z-docosahexaenoyl)-sn-glycero-3-phosphate + CTP + H(+) = 1-octadecanoyl-2-(4Z,7Z,10Z,13Z,16Z,19Z-docosahexaenoyl)-sn-glycero-3-cytidine-5'-diphosphate + diphosphate [RHEA:45668]
  1,2-di-(9Z,12Z-octadecadienoyl)-sn-glycero-3-phosphate + CTP + H(+) = 1,2-di-(9Z,12Z-octadecadienoyl)-sn-glycero-3-cytidine-5'-diphosphate + diphosphate [RHEA:45672]
  1-octadecanoyl-2-(9Z,12Z-octadecadienoyl)-sn-glycero-3-phosphate + CTP + H(+) = 1-octadecanoyl-2-(9Z,12Z-octadecadienoyl)-sn-glycero-3-cytidine-5'-diphosphate + diphosphate [RHEA:45660]
  1,2-di-(9Z-octadecenoyl)-sn-glycero-3-phosphate + CTP + H(+) = 1,2-di-(9Z-octadecenoyl)-sn-glycero-3-cytidine-5'-diphosphate + diphosphate [RHEA:45676]
Step 3 of 3: phosphatidate cytidylyltransferase (EC 2.7.7.41). Genes: CDS2 (A0A2Y9LS97)
  a 1,2-diacyl-sn-glycero-3-phosphate + CTP + H(+) = a CDP-1,2-diacyl-sn-glycerol + diphosphate [RHEA:16229]
  1,2-di-(5Z,8Z,11Z,14Z)-eicosatetraenoyl-sn-glycero-3-phosphate + CTP + H(+) = 1,2-di-(5Z,8Z,11Z,14Z-eicosatetraenoyl)-sn-glycero-3-cytidine-5'-diphosphate + diphosphate [RHEA:45656]
  1-octadecanoyl-2-(9Z,12Z-octadecadienoyl)-sn-glycero-3-phosphate + CTP + H(+) = 1-octadecanoyl-2-(9Z,12Z-octadecadienoyl)-sn-glycero-3-cytidine-5'-diphosphate + diphosphate [RHEA:45660]
  1,2-di-(9Z,12Z-octadecadienoyl)-sn-glycero-3-phosphate + CTP + H(+) = 1,2-di-(9Z,12Z-octadecadienoyl)-sn-glycero-3-cytidine-5'-diphosphate + diphosphate [RHEA:45672]
  1-octadecanoyl-2-(9Z-octadecenoyl)-sn-glycero-3-phosphate + CTP + H(+) = 1-octadecanoyl-2-(9Z-octadecenoyl)-sn-glycero-3-cytidine-5'-diphosphate + diphosphate [RHEA:45664]
  1,2-di-(9Z-octadecenoyl)-sn-glycero-3-phosphate + CTP + H(+) = 1,2-di-(9Z-octadecenoyl)-sn-glycero-3-cytidine-5'-diphosphate + diphosphate [RHEA:45676]
  1-octadecanoyl-2-(5Z,8Z,11Z,14Z-eicosatetraenoyl)-sn-glycero-3-phosphate + CTP + H(+) = 1-octadecanoyl-2-(5Z,8Z,11Z,14Z-eicosatetraenoyl)-sn-glycero-3-cytidine-5'-diphosphate + diphosphate [RHEA:45648]
  1-hexadecanoyl-2-(5Z,8Z,11Z,14Z-eicosatetraenoyl)-sn-glycero-3-phosphate + CTP + H(+) = 1-hexadecanoyl-2-(5Z,8Z,11Z,14Z-eicosatetraenoyl)-sn-glycero-3-cytidine-5'-diphosphate + diphosphate [RHEA:45652]
  1-octadecanoyl-2-(4Z,7Z,10Z,13Z,16Z,19Z-docosahexaenoyl)-sn-glycero-3-phosphate + CTP + H(+) = 1-octadecanoyl-2-(4Z,7Z,10Z,13Z,16Z,19Z-docosahexaenoyl)-sn-glycero-3-cytidine-5'-diphosphate + diphosphate [RHEA:45668]
Step 3 of 3: phosphatidate cytidylyltransferase (EC 2.7.7.41). Genes: CDS2 (A0A2Y9LU30)
  a 1,2-diacyl-sn-glycero-3-phosphate + CTP + H(+) = a CDP-1,2-diacyl-sn-glycerol + diphosphate [RHEA:16229]
  1,2-di-(5Z,8Z,11Z,14Z)-eicosatetraenoyl-sn-glycero-3-phosphate + CTP + H(+) = 1,2-di-(5Z,8Z,11Z,14Z-eicosatetraenoyl)-sn-glycero-3-cytidine-5'-diphosphate + diphosphate [RHEA:45656]
  1-octadecanoyl-2-(4Z,7Z,10Z,13Z,16Z,19Z-docosahexaenoyl)-sn-glycero-3-phosphate + CTP + H(+) = 1-octadecanoyl-2-(4Z,7Z,10Z,13Z,16Z,19Z-docosahexaenoyl)-sn-glycero-3-cytidine-5'-diphosphate + diphosphate [RHEA:45668]
  1,2-di-(9Z-octadecenoyl)-sn-glycero-3-phosphate + CTP + H(+) = 1,2-di-(9Z-octadecenoyl)-sn-glycero-3-cytidine-5'-diphosphate + diphosphate [RHEA:45676]
  1-hexadecanoyl-2-(5Z,8Z,11Z,14Z-eicosatetraenoyl)-sn-glycero-3-phosphate + CTP + H(+) = 1-hexadecanoyl-2-(5Z,8Z,11Z,14Z-eicosatetraenoyl)-sn-glycero-3-cytidine-5'-diphosphate + diphosphate [RHEA:45652]
  1-octadecanoyl-2-(5Z,8Z,11Z,14Z-eicosatetraenoyl)-sn-glycero-3-phosphate + CTP + H(+) = 1-octadecanoyl-2-(5Z,8Z,11Z,14Z-eicosatetraenoyl)-sn-glycero-3-cytidine-5'-diphosphate + diphosphate [RHEA:45648]
  1-octadecanoyl-2-(9Z,12Z-octadecadienoyl)-sn-glycero-3-phosphate + CTP + H(+) = 1-octadecanoyl-2-(9Z,12Z-octadecadienoyl)-sn-glycero-3-cytidine-5'-diphosphate + diphosphate [RHEA:45660]
  1,2-di-(9Z,12Z-octadecadienoyl)-sn-glycero-3-phosphate + CTP + H(+) = 1,2-di-(9Z,12Z-octadecadienoyl)-sn-glycero-3-cytidine-5'-diphosphate + diphosphate [RHEA:45672]
  1-octadecanoyl-2-(9Z-octadecenoyl)-sn-glycero-3-phosphate + CTP + H(+) = 1-octadecanoyl-2-(9Z-octadecenoyl)-sn-glycero-3-cytidine-5'-diphosphate + diphosphate [RHEA:45664]
Step 3 of 3: phosphatidate cytidylyltransferase (EC 2.7.7.41). Genes: CDS1 (A0A2Y9MEA3)
  a 1,2-diacyl-sn-glycero-3-phosphate + CTP + H(+) = a CDP-1,2-diacyl-sn-glycerol + diphosphate [RHEA:16229]
  1,2-di-(9Z,12Z-octadecadienoyl)-sn-glycero-3-phosphate + CTP + H(+) = 1,2-di-(9Z,12Z-octadecadienoyl)-sn-glycero-3-cytidine-5'-diphosphate + diphosphate [RHEA:45672]
  1,2-di-(9Z-octadecenoyl)-sn-glycero-3-phosphate + CTP + H(+) = 1,2-di-(9Z-octadecenoyl)-sn-glycero-3-cytidine-5'-diphosphate + diphosphate [RHEA:45676]
  1-hexadecanoyl-2-(5Z,8Z,11Z,14Z-eicosatetraenoyl)-sn-glycero-3-phosphate + CTP + H(+) = 1-hexadecanoyl-2-(5Z,8Z,11Z,14Z-eicosatetraenoyl)-sn-glycero-3-cytidine-5'-diphosphate + diphosphate [RHEA:45652]
  1,2-di-(5Z,8Z,11Z,14Z)-eicosatetraenoyl-sn-glycero-3-phosphate + CTP + H(+) = 1,2-di-(5Z,8Z,11Z,14Z-eicosatetraenoyl)-sn-glycero-3-cytidine-5'-diphosphate + diphosphate [RHEA:45656]
  1-octadecanoyl-2-(9Z-octadecenoyl)-sn-glycero-3-phosphate + CTP + H(+) = 1-octadecanoyl-2-(9Z-octadecenoyl)-sn-glycero-3-cytidine-5'-diphosphate + diphosphate [RHEA:45664]
  1-octadecanoyl-2-(4Z,7Z,10Z,13Z,16Z,19Z-docosahexaenoyl)-sn-glycero-3-phosphate + CTP + H(+) = 1-octadecanoyl-2-(4Z,7Z,10Z,13Z,16Z,19Z-docosahexaenoyl)-sn-glycero-3-cytidine-5'-diphosphate + diphosphate [RHEA:45668]
  1-octadecanoyl-2-(9Z,12Z-octadecadienoyl)-sn-glycero-3-phosphate + CTP + H(+) = 1-octadecanoyl-2-(9Z,12Z-octadecadienoyl)-sn-glycero-3-cytidine-5'-diphosphate + diphosphate [RHEA:45660]
  1-octadecanoyl-2-(5Z,8Z,11Z,14Z-eicosatetraenoyl)-sn-glycero-3-phosphate + CTP + H(+) = 1-octadecanoyl-2-(5Z,8Z,11Z,14Z-eicosatetraenoyl)-sn-glycero-3-cytidine-5'-diphosphate + diphosphate [RHEA:45648]

Not placed at a step:
Other members. Genes: TAMM41 (A0A2Y9M9Z3)
